Chlorophyll biosynthesis in Amazonocrinis nigriterrae CENA67

Class: Porphyrin-containing compound metabolism. Proteins placed by automatic annotation (unreviewed entries).

Member: magnesium chelatase (EC 6.6.1.1). Genes: bchI (I8748_21665, A0A8J7HSM1), bchD (I8748_31620, A0A8J7LCD2)
  protoporphyrin IX + Mg(2+) + ATP + H2O = Mg-protoporphyrin IX + ADP + phosphate + 3 H(+) [RHEA:13961]
Other members. Genes: I8748_00455 (A0A8J7HJ31)
